EMBL GEMs Chthonomonas calidirosea T49: Glycerophospholipid metabolism
Organism: Chthonomonas calidirosea T49
96 reactions and 11 genes.
The model file names no subsystems; reactions are grouped by the subsystem or pathway that their identifiers have in BiGG, VMH, KEGG or MetaCyc, so a group may be only a fragment of its pathway.

1. 2-acyl-glycerophospho-ethanolamine acyltransferase (n-C16:0) (2AGPEAT160), EC 2.3.1.40
   2-Acyl-sn-glycero-3-phosphoethanolamine (n-C16:0) + ATP + Hexadecanoate (n-C16:0) -> AMP + Phosphatidylethanolamine (dihexadecanoyl, n-C16:0) + Diphosphate  (cytosol)

2. Acyl-(acyl carrier protein):phosphate acyltransferase (C12:0) (ACPPAT120)
   Dodecanoyl-ACP (n-C12:0ACP) + H+ + Phosphate -> Acyl carrier protein + Dodecanoly-phosphate (n-C12:0)  (cytosol)
   Genes: WP_016481642.1

3. Acyl-phosphate:glycerol-3-phosphate acyltransferase (C12:0) (APG3PAT120)
   Dodecanoly-phosphate (n-C12:0) + Glycerol 3-phosphate -> 1-dodecanoyl-sn-glycerol 3-phosphate + H+ + Phosphate  (cytosol)
   Genes: WP_016482045.1

4. 1-tetradecanoyl-sn-glycerol 3-phosphate O-acyltransferase (n-C12:0) (AGPAT120), EC 2.3.1.51
   1-dodecanoyl-sn-glycerol 3-phosphate + Dodecanoyl-ACP (n-C12:0ACP) -> Acyl carrier protein + 1,2-didodecanoyl-sn-glycerol 3-phosphate  (cytosol)

5. CDP-diacylglycerol synthetase (n-C12:0) (DASYN120), EC 2.7.7.41
   CTP + H+ + 1,2-didodecanoyl-sn-glycerol 3-phosphate -> CDP-1,2-didodecanoylglycerol + Diphosphate  (cytosol)
   Genes: WP_016482460.1 or WP_016482703.1

6. Phosphatidylserine syntase (n-C12:0) (PSSA120), EC 2.7.8.8
   CDP-1,2-didodecanoylglycerol + L-Serine -> CMP + H+ + Phosphatidylserine (didodecanoyl, n-C12:0)  (cytosol)

7. Phosphatidylserine decarboxylase (n-C12:0) (PSD120), EC 4.1.1.65
   H+ + Phosphatidylserine (didodecanoyl, n-C12:0) -> CO2 + Phosphatidylethanolamine (didodecanoyl, n-C12:0)  (cytosol)

8. Phosphatidate phosphatase (n-C12:0) (PAPA120)
   H2O + 1,2-didodecanoyl-sn-glycerol 3-phosphate -> 1,2-Diacyl-sn-glycerol (didodecanoyl, n-C12:0) + Phosphate  (cytosol)

9. Diacylglycerol kinase (n-C12:0) (DAGK120)
   1,2-Diacyl-sn-glycerol (didodecanoyl, n-C12:0) + ATP -> ADP + H+ + 1,2-didodecanoyl-sn-glycerol 3-phosphate  (cytosol)
   Genes: WP_016482355.1

10. Acyl-(acyl carrier protein):phosphate acyltransferase (C14:0) (ACPPAT140)
   H+ + Myristoyl-ACP (n-C14:0ACP) + Phosphate -> Acyl carrier protein + Tetradecanoyl-phosphate (n-C14:0)  (cytosol)
   Genes: WP_016481642.1

11. Acyl-phosphate:glycerol-3-phosphate acyltransferase (C14:0) (APG3PAT140)
   Glycerol 3-phosphate + Tetradecanoyl-phosphate (n-C14:0) -> 1-tetradecanoyl-sn-glycerol 3-phosphate + H+ + Phosphate  (cytosol)
   Genes: WP_016482045.1

12. 1-tetradecanoyl-sn-glycerol 3-phosphate O-acyltransferase (n-C14:0) (AGPAT140), EC 2.3.1.51
   1-tetradecanoyl-sn-glycerol 3-phosphate + Myristoyl-ACP (n-C14:0ACP) -> Acyl carrier protein + 1,2-ditetradecanoyl-sn-glycerol 3-phosphate  (cytosol)

13. CDP-diacylglycerol synthetase (n-C14:0) (DASYN140), EC 2.7.7.41
   CTP + H+ + 1,2-ditetradecanoyl-sn-glycerol 3-phosphate -> CDP-1,2-ditetradecanoylglycerol + Diphosphate  (cytosol)
   Genes: WP_016482460.1 or WP_016482703.1

14. Phosphatidylglycerol synthase (n-C14:0) (PGSA140)
   CDP-1,2-ditetradecanoylglycerol + Glycerol 3-phosphate -> CMP + H+ + Phosphatidylglycerophosphate (ditetradecanoyl, n-C14:0)  (cytosol)

15. Phosphatidate phosphatase (n-C14:0) (PAPA140)
   H2O + 1,2-ditetradecanoyl-sn-glycerol 3-phosphate -> 1,2-Diacyl-sn-glycerol (ditetradecanoyl, n-C14:0) + Phosphate  (cytosol)

16. Diacylglycerol kinase (n-C14:0) (DAGK140)
   1,2-Diacyl-sn-glycerol (ditetradecanoyl, n-C14:0) + ATP -> ADP + H+ + 1,2-ditetradecanoyl-sn-glycerol 3-phosphate  (cytosol)
   Genes: WP_016482355.1

17. Acyl-(acyl carrier protein):phosphate acyltransferase (C14:1) (ACPPAT141)
   H+ + Phosphate + Cis-tetradec-7-enoyl-[acyl-carrier protein] (n-C14:1) -> Acyl carrier protein + Tetradecanoyl-phosphate (n-C14:1)  (cytosol)
   Genes: WP_016481642.1

18. Acylphosphatase (C14:1) (APH141)
   H2O + Tetradecanoyl-phosphate (n-C14:1) -> 2 H+ + Phosphate + Tetradecenoate (n-C14:1)  (cytosol)

19. 2-acyl-glycerophospho-ethanolamine acyltransferase (n-C14:1) (2AGPEAT141)
   2-Acyl-sn-glycero-3-phosphoethanolamine (n-C14:1) + ATP + Tetradecenoate (n-C14:1) -> AMP + Phosphatidylethanolamine (ditetradec-7-enoyl, n-C14:1) + Diphosphate  (cytosol)

20. Acyl-(acyl carrier protein):phosphate acyltransferase (C16:0) (ACPPAT160)
   H+ + Palmitoyl-ACP (n-C16:0ACP) + Phosphate -> Acyl carrier protein + Hexadecanoyl-phosphate (n-C16:0)  (cytosol)
   Genes: WP_016481642.1

21. Acyl-phosphate:glycerol-3-phosphate acyltransferase (C16:0) (APG3PAT160)
   Glycerol 3-phosphate + Hexadecanoyl-phosphate (n-C16:0) -> 1-hexadecanoyl-sn-glycerol 3-phosphate + H+ + Phosphate  (cytosol)
   Genes: WP_016482045.1

22. 1-hexadecanoyl-sn-glycerol 3-phosphate O-acyltransferase (n-C16:0) (AGPAT160), EC 2.3.1.51
   1-hexadecanoyl-sn-glycerol 3-phosphate + Palmitoyl-ACP (n-C16:0ACP) -> Acyl carrier protein + 1,2-dihexadecanoyl-sn-glycerol 3-phosphate  (cytosol)
   Genes: WP_016483000.1 or WP_081648400.1

23. CDP-diacylglycerol synthetase (n-C16:0) (DASYN160), EC 2.7.7.41
   CTP + H+ + 1,2-dihexadecanoyl-sn-glycerol 3-phosphate -> CDP-1,2-dihexadecanoylglycerol + Diphosphate  (cytosol)
   Genes: WP_016482460.1 or WP_016482703.1

24. CDPPT160
   CDP-1,2-dihexadecanoylglycerol + Myo-Inositol -> CMP + H+ + Phosphatidyl 1D myo inositol  (cytosol)

25. Phosphatidate phosphatase (n-C16:0) (PAPA160), EC 3.1.3.4
   H2O + 1,2-dihexadecanoyl-sn-glycerol 3-phosphate -> 1,2-Diacyl-sn-glycerol (dihexadecanoyl, n-C16:0) + Phosphate  (cytosol)
   Genes: WP_016482929.1

26. Diacylglycerol kinase (n-C16:0) (DAGK160), EC 2.7.1.107
   1,2-Diacyl-sn-glycerol (dihexadecanoyl, n-C16:0) + ATP -> ADP + H+ + 1,2-dihexadecanoyl-sn-glycerol 3-phosphate  (cytosol)
   Genes: WP_016482355.1

27. Acyl-(acyl carrier protein):phosphate acyltransferase (C16:1) (ACPPAT161)
   H+ + Cis-hexadec-9-enoyl-[acyl-carrier protein] (n-C16:1) + Phosphate -> Acyl carrier protein + Hexadecanoyl-phosphate (n-C16:1)  (cytosol)
   Genes: WP_016481642.1

28. Acyl-phosphate:glycerol-3-phosphate acyltransferase (C16:1) (APG3PAT161)
   Glycerol 3-phosphate + Hexadecanoyl-phosphate (n-C16:1) -> 1-hexadec-9-enoyl-sn-glycerol 3-phosphate + H+ + Phosphate  (cytosol)
   Genes: WP_016482045.1

29. 1-hexadec-7-enoyl-sn-glycerol 3-phosphate O-acyltransferase (n-C16:1) (AGPAT161), EC 2.3.1.51
   1-hexadec-9-enoyl-sn-glycerol 3-phosphate + Cis-hexadec-9-enoyl-[acyl-carrier protein] (n-C16:1) -> Acyl carrier protein + 1,2-dihexadec-9-enoyl-sn-glycerol 3-phosphate  (cytosol)
   Genes: WP_016483000.1

30. CDP-diacylglycerol synthetase (n-C16:1) (DASYN161), EC 2.7.7.41
   CTP + H+ + 1,2-dihexadec-9-enoyl-sn-glycerol 3-phosphate -> CDP-1,2-dihexadec-9-enoylglycerol + Diphosphate  (cytosol)
   Genes: WP_016482460.1 or WP_016482703.1

31. Phosphatidylglycerol synthase (n-C16:1) (PGSA161), EC 2.7.8.5
   CDP-1,2-dihexadec-9-enoylglycerol + Glycerol 3-phosphate -> CMP + H+ + Phosphatidylglycerophosphate (dihexadec-9-enoyl, n-C16:1)  (cytosol)

32. Phosphatidylglycerol phosphate phosphatase (n-C16:1) (PGPP161), EC 3.1.3.27
   H2O + Phosphatidylglycerophosphate (dihexadec-9-enoyl, n-C16:1) -> Phosphatidylglycerol (dihexadec-9-enoyl, n-C16:1) + Phosphate  (cytosol)

33. Phosphatidylserine syntase (n-C16:1) (PSSA161), EC 2.7.8.8
   CDP-1,2-dihexadec-9-enoylglycerol + L-Serine -> CMP + H+ + Phosphatidylserine (dihexadec-9-enoyl, n-C16:1)  (cytosol)

34. Phosphatidylserine decarboxylase (n-C16:1) (PSD161), EC 4.1.1.65
   H+ + Phosphatidylserine (dihexadec-9-enoyl, n-C16:1) -> CO2 + Phosphatidylethanolamine (dihexadec-9enoyl, n-C16:1)  (cytosol)

35. Acyl-(acyl carrier protein):phosphate acyltransferase (C18:0) (ACPPAT180)
   H+ + Octadecanoyl-ACP (n-C18:0ACP) + Phosphate -> Acyl carrier protein + Octadecanoyl-phosphate (n-C18:0)  (cytosol)
   Genes: WP_016481642.1

36. Acyl-phosphate:glycerol-3-phosphate acyltransferase (C18:0) (APG3PAT180)
   Glycerol 3-phosphate + Octadecanoyl-phosphate (n-C18:0) -> 1-octadecanoyl-sn-glycerol 3-phosphate + H+ + Phosphate  (cytosol)
   Genes: WP_016482045.1

37. 1-octadecanoyl-sn-glycerol 3-phosphate O-acyltransferase (n-C18:0) (AGPAT180), EC 2.3.1.51
   1-octadecanoyl-sn-glycerol 3-phosphate + Octadecanoyl-ACP (n-C18:0ACP) -> Acyl carrier protein + 1,2-dioctadecanoyl-sn-glycerol 3-phosphate  (cytosol)
   Genes: WP_016483000.1

38. CDP-diacylglycerol synthetase (n-C18:0) (DASYN180), EC 2.7.7.41
   CTP + H+ + 1,2-dioctadecanoyl-sn-glycerol 3-phosphate -> CDP-1,2-dioctadecanoylglycerol + Diphosphate  (cytosol)
   Genes: WP_016482460.1 or WP_016482703.1

39. Phosphatidylserine syntase (n-C18:0) (PSSA180), EC 2.7.8.8
   CDP-1,2-dioctadecanoylglycerol + L-Serine -> CMP + H+ + Phosphatidylserine (dioctadecanoyl, n-C18:0)  (cytosol)

40. Phosphatidylserine decarboxylase (n-C18:0) (PSD180), EC 4.1.1.65
   H+ + Phosphatidylserine (dioctadecanoyl, n-C18:0) -> CO2 + Phosphatidylethanolamine (dioctadecanoyl, n-C18:0)  (cytosol)

41. Phosphatidate phosphatase (n-C18:0) (PAPA180)
   H2O + 1,2-dioctadecanoyl-sn-glycerol 3-phosphate -> 1,2-Diacyl-sn-glycerol (dioctadecanoyl, n-C18:0) + Phosphate  (cytosol)

42. Diacylglycerol kinase (n-C18:0) (DAGK180)
   1,2-Diacyl-sn-glycerol (dioctadecanoyl, n-C18:0) + ATP -> ADP + H+ + 1,2-dioctadecanoyl-sn-glycerol 3-phosphate  (cytosol)
   Genes: WP_016482355.1

43. Acyl-(acyl carrier protein):phosphate acyltransferase (C18:1) (ACPPAT181)
   H+ + Cis-octadec-11-enoyl-[acyl-carrier protein] (n-C18:1) + Phosphate -> Acyl carrier protein + Octadecanoyl-phosphate (n-C18:1)  (cytosol)
   Genes: WP_016481642.1

44. Acyl-phosphate:glycerol-3-phosphate acyltransferase (C18:1) (APG3PAT181)
   Glycerol 3-phosphate + Octadecanoyl-phosphate (n-C18:1) -> 1-octadec-11-enoyl-sn-glycerol 3-phosphate + H+ + Phosphate  (cytosol)
   Genes: WP_016482045.1

45. 1-octadec-7-enoyl-sn-glycerol 3-phosphate O-acyltransferase (n-C18:1) (AGPAT181), EC 2.3.1.51
   1-octadec-11-enoyl-sn-glycerol 3-phosphate + Cis-octadec-11-enoyl-[acyl-carrier protein] (n-C18:1) -> Acyl carrier protein + 1,2-dioctadec-11-enoyl-sn-glycerol 3-phosphate  (cytosol)
   Genes: WP_016483000.1

46. CDP-diacylglycerol synthetase (n-C18:1) (DASYN181), EC 2.7.7.41
   CTP + H+ + 1,2-dioctadec-11-enoyl-sn-glycerol 3-phosphate -> CDP-1,2-dioctadec-11-enoylglycerol + Diphosphate  (cytosol)
   Genes: WP_016482460.1 or WP_016482703.1

47. Phosphatidylserine syntase (n-C18:1) (PSSA181), EC 2.7.8.8
   CDP-1,2-dioctadec-11-enoylglycerol + L-Serine -> CMP + H+ + Phosphatidylserine (dioctadec-11-enoyl, n-C18:1)  (cytosol)

48. Phosphatidylserine decarboxylase (n-C18:1) (PSD181), EC 4.1.1.65
   H+ + Phosphatidylserine (dioctadec-11-enoyl, n-C18:1) -> CO2 + Phosphatidylethanolamine (dioctadec-11-enoyl, n-C18:1)  (cytosol)

49. Aldose reductase (acetol) (ALR4x)
   Acetol + H+ + NADH -> (R)-Propane-1,2-diol + NAD+  (cytosol)

50. Diacylglycerol kinase (n-C14:1) (DAGK141)
   1,2-Diacyl-sn-glycerol (ditetradec-7-enoyl, n-C14:1) + ATP -> ADP + H+ + 1,2-ditetradec-7-enoyl-sn-glycerol 3-phosphate  (cytosol)
   Genes: WP_016482355.1

51. CDP-diacylglycerol synthetase (n-C14:1) (DASYN141), EC 2.7.7.41
   CTP + H+ + 1,2-ditetradec-7-enoyl-sn-glycerol 3-phosphate -> CDP-1,2-ditetradec-7-enoylglycerol + Diphosphate  (cytosol)
   Genes: WP_016482460.1

52. Phosphatidylglycerol synthase (n-C14:1) (PGSA141)
   CDP-1,2-ditetradec-7-enoylglycerol + Glycerol 3-phosphate -> CMP + H+ + Phosphatidylglycerophosphate (ditetradec-7-enoyl, n-C14:1)  (cytosol)

53. Diacylglycerol kinase (n-C16:1) (DAGK161)
   1,2-Diacyl-sn-glycerol (dihexadec-9-enoyl, n-C16:1) + ATP -> ADP + H+ + 1,2-dihexadec-9-enoyl-sn-glycerol 3-phosphate  (cytosol)
   Genes: WP_016482355.1

54. Diacylglycerol kinase (n-C18:1) (DAGK181)
   1,2-Diacyl-sn-glycerol (dioctadec-11-enoyl, n-C18:1) + ATP -> ADP + H+ + 1,2-dioctadec-11-enoyl-sn-glycerol 3-phosphate  (cytosol)
   Genes: WP_016482355.1

55. Lysophospholipase L2 (2-acylglycerophosphotidate, n-C12:0) (LPLIPAL2A120), EC 3.1.1.5
   2-dodecanoyl-sn-glycerol 3-phosphate + H2O -> Dodecanoate (n-C12:0) + Glycerol 3-phosphate + 2 H+  (cytosol)

56. Glycerol-3-phosphate acyltransferase (C12:0) (G3PAT120), EC 2.3.1.15
   Dodecanoyl-ACP (n-C12:0ACP) + Glycerol 3-phosphate -> 1-dodecanoyl-sn-glycerol 3-phosphate + Acyl carrier protein  (cytosol)
   Genes: WP_016481642.1

57. Glycerol-3-phosphate acyltransferase (C14:0) (G3PAT140), EC 2.3.1.15
   Glycerol 3-phosphate + Myristoyl-ACP (n-C14:0ACP) -> 1-tetradecanoyl-sn-glycerol 3-phosphate + Acyl carrier protein  (cytosol)
   Genes: WP_016481642.1

58. Glycerol-3-phosphate acyltransferase (C16:0) (G3PAT160), EC 2.3.1.15
   Glycerol 3-phosphate + Palmitoyl-ACP (n-C16:0ACP) -> 1-hexadecanoyl-sn-glycerol 3-phosphate + Acyl carrier protein  (cytosol)
   Genes: WP_016481642.1

59. Glycerol-3-phosphate acyltransferase (C16:1) (G3PAT161), EC 2.3.1.15
   Glycerol 3-phosphate + Cis-hexadec-9-enoyl-[acyl-carrier protein] (n-C16:1) -> 1-hexadec-9-enoyl-sn-glycerol 3-phosphate + Acyl carrier protein  (cytosol)
   Genes: WP_016481642.1

60. Glycerol-3-phosphate acyltransferase (C18:0) (G3PAT180), EC 2.3.1.15
   Glycerol 3-phosphate + Octadecanoyl-ACP (n-C18:0ACP) -> 1-octadecanoyl-sn-glycerol 3-phosphate + Acyl carrier protein  (cytosol)
   Genes: WP_016481642.1

61. Glycerol-3-phosphate acyltransferase (C18:1) (G3PAT181), EC 2.3.1.15
   Glycerol 3-phosphate + Cis-octadec-11-enoyl-[acyl-carrier protein] (n-C18:1) -> 1-octadec-11-enoyl-sn-glycerol 3-phosphate + Acyl carrier protein  (cytosol)
   Genes: WP_016481642.1

62. Glycerol-3-phosphate dehydrogenase (NAD) (G3PD1), EC 1.1.1.94
   Glycerol 3-phosphate + NAD+ <-> Dihydroxyacetone phosphate + H+ + NADH  (cytosol)
   Genes: WP_016482259.1 or WP_044949967.1

63. Glycerol-3-phosphate dehydrogenase (NADP) (G3PD2_1), EC 1.1.1.94
   Dihydroxyacetone phosphate + H+ + NADPH -> Glycerol 3-phosphate + NADP+  (cytosol)
   Genes: WP_016482259.1

64. Lysophospholipase L2 (2-acylglycerophosphotidate, n-C14:0) (LPLIPAL2A140), EC 3.1.1.5
   2-tetradecanoyl-sn-glycerol 3-phosphate + H2O -> Glycerol 3-phosphate + 2 H+ + Tetradecanoate (n-C14:0)  (cytosol)

65. 2-acyl-glycerophospho-ethanolamine acyltransferase (n-C14:0) (2AGPEAT140)
   2-Acyl-sn-glycero-3-phosphoethanolamine (n-C14:0) + ATP + Tetradecanoate (n-C14:0) -> AMP + Phosphatidylethanolamine (ditetradecanoyl, n-C14:0) + Diphosphate  (cytosol)

66. Lysophospholipase L2 (2-acylglycerophosphotidate, n-C16:1) (LPLIPAL2A161)
   2-hexadec-9-enoyl-sn-glycerol 3-phosphate + H2O -> Glycerol 3-phosphate + 2 H+ + Hexadecenoate (n-C16:1)  (cytosol)

67. Lysophospholipase L2 (2-acylglycerophosphotidate, n-C18:0) (LPLIPAL2A180), EC 3.1.1.5
   2-octadecanoyl-sn-glycerol 3-phosphate + H2O -> Glycerol 3-phosphate + 2 H+ + Octadecanoate (n-C18:0)  (cytosol)

68. Lysophospholipase L2 (2-acylglycerophosphotidate, n-C18:1) (LPLIPAL2A181)
   2-octadec-11-enoyl-sn-glycerol 3-phosphate + H2O -> Glycerol 3-phosphate + 2 H+ + Octadecenoate (n-C18:1)  (cytosol)

69. Lysophospholipase L2 (2-acylglycerophosphoethanolamine, n-C12:0) (LPLIPAL2E120)
   2-Acyl-sn-glycero-3-phosphoethanolamine (n-C12:0) + H2O -> Dodecanoate (n-C12:0) + Sn-Glycero-3-phosphoethanolamine + H+  (cytosol)

70. Glycerophosphodiester phosphodiesterase (Glycerophosphoethanolamine) (GPDDA2), EC 3.1.4.46
   Sn-Glycero-3-phosphoethanolamine + H2O -> Ethanolamine + Glycerol 3-phosphate + H+  (cytosol)
   Genes: WP_016482808.1

71. Lysophospholipase L2 (2-acylglycerophosphoethanolamine, n-C18:0) (LPLIPAL2E180), EC 3.1.1.5
   2-Acyl-sn-glycero-3-phosphoethanolamine (n-C18:0) + H2O -> Sn-Glycero-3-phosphoethanolamine + H+ + Octadecanoate (n-C18:0)  (cytosol)

72. Lysophospholipase L2 (2-acylglycerophosphoglycerol, n-C14:0) (LPLIPAL2G140)
   2-Acyl-sn-glycero-3-phosphoglycerol (n-C14:0) + H2O -> Glycerophosphoglycerol + H+ + Tetradecanoate (n-C14:0)  (cytosol)

73. Glycerophosphodiester phosphodiesterase (Glycerophosphoglycerol) (GPDDA4), EC 3.1.4.46
   Glycerophosphoglycerol + H2O -> Glycerol + Glycerol 3-phosphate + H+  (cytosol)

74. Phosphatidate phosphatase (periplasmic, n-C18:1) (PAPA181pp)
   H2O + 1,2-dioctadec-11-enoyl-sn-glycerol 3-phosphate -> 1,2-Diacyl-sn-glycerol (dioctadec-11-enoyl, n-C18:1) + Phosphate  (periplasm)

75. Phosphatidylglycerol phosphate phosphatase (periplasm, n-C14:0) (PGPP140pp)
   H2O + Phosphatidylglycerophosphate (ditetradecanoyl, n-C14:0) -> Phosphatidylglycerol (ditetradecanoyl, n-C14:0) + Phosphate  (periplasm)

76. Phospholipase A1 (phosphatidylglycerol, n-C14:0) (periplasm) (PLIPA1G140pp)
   H2O + Phosphatidylglycerol (ditetradecanoyl, n-C14:0) -> 2-Acyl-sn-glycero-3-phosphoglycerol (n-C14:0) + H+ + Tetradecanoate (n-C14:0)  (periplasm)

77. Phosphatidylglycerol phosphate phosphatase (periplasm, n-C14:1) (PGPP141pp)
   H2O + Phosphatidylglycerophosphate (ditetradec-7-enoyl, n-C14:1) -> Phosphatidylglycerol (ditetradec-7-enoyl, n-C14:1) + Phosphate  (periplasm)

78. Cardiolipin synthase (periplasmic, n-C14:1) (CLPNS141pp)
   2 Phosphatidylglycerol (ditetradec-7-enoyl, n-C14:1) <-> Cardiolipin (tetratetradec-7-enoyl, n-C14:1) + Glycerol  (periplasm)

79. Cardiolipin hydrolase (periplasm, n-C14:1) (CLPNH141pp)
   Cardiolipin (tetratetradec-7-enoyl, n-C14:1) + H2O -> H+ + 1,2-ditetradec-7-enoyl-sn-glycerol 3-phosphate + Phosphatidylglycerol (ditetradec-7-enoyl, n-C14:1)  (periplasm)

80. Phosphatidate phosphatase (periplasmic, n-C14:1) (PAPA141pp)
   H2O + 1,2-ditetradec-7-enoyl-sn-glycerol 3-phosphate -> 1,2-Diacyl-sn-glycerol (ditetradec-7-enoyl, n-C14:1) + Phosphate  (periplasm)

81. Cardiolipin synthase (periplasmic, n-C16:1) (CLPNS161pp)
   2 Phosphatidylglycerol (dihexadec-9-enoyl, n-C16:1) <-> Cardiolipin (tetrahexadec-9-enoyl, n-C16:1) + Glycerol  (periplasm)

82. Cardiolipin hydrolase (periplasm, n-C16:1) (CLPNH161pp)
   Cardiolipin (tetrahexadec-9-enoyl, n-C16:1) + H2O -> H+ + 1,2-dihexadec-9-enoyl-sn-glycerol 3-phosphate + Phosphatidylglycerol (dihexadec-9-enoyl, n-C16:1)  (periplasm)

83. Phosphatidate phosphatase (periplasmic, n-C16:1) (PAPA161pp)
   H2O + 1,2-dihexadec-9-enoyl-sn-glycerol 3-phosphate -> 1,2-Diacyl-sn-glycerol (dihexadec-9-enoyl, n-C16:1) + Phosphate  (periplasm)

84. Phospholipase A1 (phosphatidate, n-C16:1) (periplasm) (PLIPA1A161pp)
   H2O + 1,2-dihexadec-9-enoyl-sn-glycerol 3-phosphate -> 2-hexadec-9-enoyl-sn-glycerol 3-phosphate + Hexadecenoate (n-C16:1)  (periplasm)

85. Phosphatidylglycerol phosphate phosphatase (periplasm, n-C16:1) (PGPP161pp), EC 3.1.3.27
   H2O + Phosphatidylglycerophosphate (dihexadec-9-enoyl, n-C16:1) -> Phosphatidylglycerol (dihexadec-9-enoyl, n-C16:1) + Phosphate  (periplasm)

86. Phospholipase A1 (phosphatidate, n-C12:0) (periplasm) (PLIPA1A120pp), EC 3.1.1.32
   H2O + 1,2-didodecanoyl-sn-glycerol 3-phosphate -> 2-dodecanoyl-sn-glycerol 3-phosphate + Dodecanoate (n-C12:0)  (periplasm)

87. Phospholipase A1 (phosphatidate, n-C14:0) (periplasm) (PLIPA1A140pp), EC 3.1.1.32
   H2O + 1,2-ditetradecanoyl-sn-glycerol 3-phosphate -> 2-tetradecanoyl-sn-glycerol 3-phosphate + Tetradecanoate (n-C14:0)  (periplasm)

88. Phospholipase A1 (phosphatidate, n-C18:0) (periplasm) (PLIPA1A180pp), EC 3.1.1.32
   H2O + 1,2-dioctadecanoyl-sn-glycerol 3-phosphate -> 2-octadecanoyl-sn-glycerol 3-phosphate + Octadecanoate (n-C18:0)  (periplasm)

89. Phospholipase A1 (phosphatidate, n-C18:1) (periplasm) (PLIPA1A181pp)
   H2O + 1,2-dioctadec-11-enoyl-sn-glycerol 3-phosphate -> 2-octadec-11-enoyl-sn-glycerol 3-phosphate + Octadecenoate (n-C18:1)  (periplasm)

90. Phospholipase A1 (phosphatidylethanolamine, n-C12:0) (periplasm) (PLIPA1E120pp)
   H2O + Phosphatidylethanolamine (didodecanoyl, n-C12:0) -> 2-Acyl-sn-glycero-3-phosphoethanolamine (n-C12:0) + Dodecanoate (n-C12:0) + H+  (periplasm)

91. Phospholipase A1 (phosphatidylethanolamine, n-C14:0) (periplasm) (PLIPA1E140pp)
   H2O + Phosphatidylethanolamine (ditetradecanoyl, n-C14:0) -> 2-Acyl-sn-glycero-3-phosphoethanolamine (n-C14:0) + H+ + Tetradecanoate (n-C14:0)  (periplasm)

92. Phospholipase A1 (phosphatidylethanolamine, n-C14:1) (periplasm) (PLIPA1E141pp)
   H2O + Phosphatidylethanolamine (ditetradec-7-enoyl, n-C14:1) -> 2-Acyl-sn-glycero-3-phosphoethanolamine (n-C14:1) + H+ + Tetradecenoate (n-C14:1)  (periplasm)

93. Phospholipase A1 (phosphatidylethanolamine, n-C16:0) (periplasm) (PLIPA1E160pp), EC 3.1.1.32
   H2O + Phosphatidylethanolamine (dihexadecanoyl, n-C16:0) -> 2-Acyl-sn-glycero-3-phosphoethanolamine (n-C16:0) + H+ + Hexadecanoate (n-C16:0)  (periplasm)

94. Phospholipase A1 (phosphatidylethanolamine, n-C18:0) (periplasm) (PLIPA1E180pp), EC 3.1.1.32
   H2O + Phosphatidylethanolamine (dioctadecanoyl, n-C18:0) -> 2-Acyl-sn-glycero-3-phosphoethanolamine (n-C18:0) + H+ + Octadecanoate (n-C18:0)  (periplasm)

95. Phospholipase A2 (phosphatidate, n-C16:0) (periplasm) (PLIPA2A160pp), EC 3.1.1.4
   H2O + 1,2-dihexadecanoyl-sn-glycerol 3-phosphate -> 1-hexadecanoyl-sn-glycerol 3-phosphate + H+ + Hexadecanoate (n-C16:0)  (periplasm)

96. Lysophospholipase L1 (2-acylglycerophosphotidate, n-C16:0) (periplasm) (LPLIPAL1A160pp), EC 3.1.1.5
   1-hexadecanoyl-sn-glycerol 3-phosphate + H2O -> Glycerol 3-phosphate + H+ + Hexadecanoate (n-C16:0)  (periplasm)